Nitrogen metabolism in Clostridium oryzae DSM 28571
Subsystem of EMBL GEMs Clostridium oryzae DSM 28571, a genome-scale metabolic model of Clostridium oryzae DSM 28571. It holds 5 reactions and 3 genes.
The model file names no subsystems; reactions are grouped by the subsystem or pathway that their identifiers have in BiGG, VMH, KEGG or MetaCyc, so a group may be only a fragment of its pathway.

1. Allantoinase (ALLTN), EC 3.5.2.5
   Allantoin + H2O -> Allantoate + H+  (cytosol)
   Genes: WP_079428381.1

2. Nitric oxide reductase (rubredoxin) (NORRDX)
   2 H+ + 2 Nitric oxide + 2 Rubredoxin reduced -> H2O + Nitrous oxide + 2 Rubredoxin oxidized  (cytosol)
   Genes: WP_079426982.1 and WP_079428406.1

3. Nitrous oxide reductase (nadh) (N2OR), EC 1.7.99.6
   H+ + Nitrous oxide + NADH -> H2O + NAD+ + Nitrogen  (cytosol)

4. Nitrite Reductase (Ubiquinole-8, periplasm) (NTRIR3pp)
   3 Ubiquinol-8 [cytosol] + 2 H+ [periplasm] + Nitrite [periplasm] -> 3 Ubiquinone-8 [cytosol] + 2 H2O [periplasm] + Ammonium [periplasm]

5. Ureidoglycolate hydrolase (UGLYCH), EC 3.5.3.19
   2 H+ + H2O + (-)-Ureidoglycolate -> CO2 + Glyoxylate + 2 Ammonium  (cytosol)

Genes: WP_079428381.1, WP_079426982.1, WP_079428406.1